Primary bile acid biosynthesis in Rathayibacter sp. Leaf296
Subsystem of Rathayibacter_sp__Leaf296_SEED_model (roschlec/phdproject), a genome-scale metabolic model of Rathayibacter sp. Leaf296. It holds 8 reactions and 6 genes.
The model file names no subsystems; reactions are grouped by the subsystem or pathway that their identifiers have in BiGG, VMH, KEGG or MetaCyc, so a group may be only a fragment of its pathway.

1. chenodeoxycholoyltaurine amidohydrolase (rxn02796_c0), EC 3.5.1.24, 3.5.1.74
   H2O + Taurochenodeoxycholate <-> Taurine + Chenodiol  (cytosol_0)
   Genes: fig|1736327.6.peg.2381 or fig|1736327.6.peg.1199 or fig|1736327.6.peg.2844

2. Taurocholate amidohydrolase (rxn02015_c0), EC 3.5.1.24
   H2O + Taurocholate <-> Taurine + Cholate  (cytosol_0)
   Genes: fig|1736327.6.peg.2844 or fig|1736327.6.peg.2381 or fig|1736327.6.peg.1199

3. Glycocholate amidohydrolase (rxn04068_c0), EC 3.5.1.24
   H2O + Glycocholate <-> Glycine + Cholate  (cytosol_0)
   Genes: fig|1736327.6.peg.1199 or fig|1736327.6.peg.2381 or fig|1736327.6.peg.2844

4. Glycochenodeoxycholate amidohydrolase (rxn02795_c0), EC 3.5.1.24
   H2O + Glycochenodeoxycholate <-> Glycine + Chenodiol  (cytosol_0)
   Genes: fig|1736327.6.peg.2844 or fig|1736327.6.peg.1199 or fig|1736327.6.peg.2381

5. 3alpha 7alpha 12alpha trihydroxy 5beta cholanoyl CoA propanoyl CoA C acyltransferase (rxn02639_c0), EC 2.3.1.176
   Propionyl-CoA + Choloyl-CoA <-> CoA + 3alpha,7alpha,12alpha-Trihydroxy-5beta-24-oxocholestanoyl-CoA  (cytosol_0)
   Genes: fig|1736327.6.peg.231

6. 3alpha 7alpha 12alpha 24 tetrahydroxy 5beta cholestanoyl CoA NAD plus oxidoreductase (rxn03289_c0), EC 1.1.1.35
   NAD + 3alpha,7alpha,12alpha,24-Tetrahydroxy-5beta-cholestanoyl-CoA <-> NADH + H+ + 3alpha,7alpha,12alpha-Trihydroxy-5beta-24-oxocholestanoyl-CoA  (cytosol_0)
   Genes: fig|1736327.6.peg.3175 or fig|1736327.6.peg.1660

7. 3alpha 7alpha 24 trihydroxy 5beta cholestanoyl CoA NAD plus oxidoreductase (rxn03287_c0), EC 1.1.1.35
   NAD + 3alpha,7alpha,24-Trihydroxy-5beta-cholestanoyl-CoA <-> NADH + H+ + 3alpha,7alpha-Dihydroxy-5beta-24-oxocholestanoyl-CoA  (cytosol_0)
   Genes: fig|1736327.6.peg.1660 or fig|1736327.6.peg.3175

8. Propanoyl-CoA:acetyl-CoA C-acyltransferase (rxn14138_c0), EC 2.3.1.176
   Propionyl-CoA + Chenodeoxycholoyl-CoA <-> CoA + 3alpha,7alpha-Dihydroxy-5beta-24-oxocholestanoyl-CoA  (cytosol_0)
   Genes: fig|1736327.6.peg.231

Genes: fig|1736327.6.peg.2381, fig|1736327.6.peg.1199, fig|1736327.6.peg.2844, fig|1736327.6.peg.231, fig|1736327.6.peg.3175, fig|1736327.6.peg.1660